One subsystem of Gut microbiome atlas model msp_0980, a genome-scale metabolic model of unclassified Prevotella (metagenomic species pangenome msp_0980): 17 reactions.
The model file names no subsystems; reactions are grouped by the subsystem or pathway that their identifiers have in BiGG, VMH, KEGG or MetaCyc, so a group may be only a fragment of its pathway.

reaction | equation | compartment | EC | gene rule | PMID
L-Tyrosine:2-oxoglutarate aminotransferase | 2-Oxoglutarate + L-Tyrosine <-> L-Glutamate + p-hydroxyphenylpyruvate | cytosol | 2.6.1.1, 2.6.1.1, 2.6.1.9, 2.6.1.5, 2.6.1.57, 2.6.1.9 | - | -
Chorismate hydroxymutase | Chorismate <-> Isochorismate | cytosol | 5.4.4.2, 5.4.99.6 | - | -
2-succinyl-5-enolpyruvyl-6-hydroxy-3-cyclohexene-1-carboxylate | 2-Oxoglutarate + H+ + Isochorismate -> CO2 + 2-Succinyl-5-enolpyruvyl-6-hydroxy-3-cyclohexene-1-carboxylate | cytosol | 2.2.1.9 | - | -
O-succinylbenzoate-CoA synthase | SHCHC -> H2O + Succinylbenzoate | cytosol | 4.2.1.-, 4.2.1.113 | - | -
O-Succinylbenzoate:CoA ligase (AMP-forming) | ATP + CoA + H+ + Succinylbenzoate -> PPi + AMP + Succinylbenzoyl-CoA | cytosol | 6.2.1.26 | - | -
rxn05024 | H+ + Succinylbenzoyl-CoA -> H2O + 1,4-Dihydroxy-2-naphthoyl-CoA | cytosol | 4.1.3.36 | - | -
rxn05023 | H2O + 1,4-Dihydroxy-2-naphthoyl-CoA -> CoA + H+ + 1-4-Dihydroxy-2-naphthoate | cytosol | 3.1.2.- | - | -
rxn04673 | 1-4-Dihydroxy-2-naphthoate + Phytyl diphosphate -> CO2 + PPi + H+ + Demethylphylloquinone | cytosol | 2.5.1.- | - | -
rxn04674 | S-Adenosyl-L-methionine + Demethylphylloquinone -> S-Adenosyl-homocysteine + H+ + Vitamin K1 | cytosol | 2.1.1.- | - | -
3-demethylubiquinone-9 3-o-methyltransferase | S-Adenosyl-L-methionine + 2-Octaprenyl-3-methyl-5-hydroxy-6-methoxy-1,4-benzoquinone <-> S-Adenosyl-homocysteine + Ubiquinone-8 | cytosol | 2.1.1.64 | - | -
S-adenosyl-L-methionine:3-polyprenylcatechol 1-O-methyltransferase | S-Adenosyl-L-methionine + 3-Polyprenylcatechol <-> S-Adenosyl-homocysteine + 2-Polyprenyl-6-methoxyphenol | cytosol | 2.1.1.- | - | -
2-octaprenyl-6-hydroxyphenol methylase | S-Adenosyl-L-methionine + 2-Octaprenyl-6-hydroxyphenol -> S-Adenosyl-homocysteine + H+ + 2-Octaprenyl-6-methoxyphenol | cytosol | 2.1.1.64 | - | -
rxn03397 | S-Adenosyl-L-methionine + 2-Octaprenyl-6-methoxy-1,4-benzoquinone -> S-Adenosyl-homocysteine + H+ + 2-Octaprenyl-3-methyl-6-methoxy-1,4-benzoquinone | cytosol | 2.1.1.- | - | -
S-adenosyl-L-methionine:gamma-tocopherol 5-O-methyltransferase | S-Adenosyl-L-methionine + gamma-Tocopherol -> S-Adenosyl-homocysteine + H+ + Vitamin E | cytosol | 2.1.1.95 | - | -
s-adenosylmethione:2-demethylmenaquinol methyltransferase | S-Adenosyl-L-methionine + H+ + 2dmmq7 -> S-Adenosyl-homocysteine + mql7 | cytosol | 2.1.1.- | - | -
rxn07332 | S-Adenosyl-L-methionine + 2-Methyl-6-phytylquinol -> S-Adenosyl-homocysteine + H+ + 2,3-Dimethyl-5-phytylquinol | cytosol | 2.1.1.-, 2.1.1.295 | - | -
rxn07335 | S-Adenosyl-L-methionine + delta-Tocopherol -> S-Adenosyl-homocysteine + H+ + beta-Tocopherol | cytosol | 2.1.1.95 | - | -

Subsystem: Ubiquinone and other terpenoid-quinone biosynthesis